7-cyano-7-deazaguanine biosynthesis in Achromobacter arsenitoxydans SY8

Class: Purine metabolism. Proteins placed by automatic annotation (unreviewed entries).

Member: 6-carboxytetrahydropterin synthase (EC 4.1.2.50). Genes: KYC_11598 (H0F6C6)
  7,8-dihydroneopterin 3'-triphosphate + H2O = 6-carboxy-5,6,7,8-tetrahydropterin + triphosphate + acetaldehyde + 2 H(+) [RHEA:27966]
Member: 7-carboxy-7-deazaguanine synthase (EC 4.3.99.3). Genes: queE (KYC_11593, H0F6C5)
  6-carboxy-5,6,7,8-tetrahydropterin + H(+) = 7-carboxy-7-carbaguanine + NH4(+) [RHEA:27974]
Member: 7-cyano-7-deazaguanine synthase (EC 6.3.4.20). Genes: queC (KYC_28137, H0FFQ7)
  7-carboxy-7-carbaguanine + NH4(+) + 2 ATP = 7-cyano-7-carbaguanine + 2 AMP + 2 diphosphate + 2 H(+) [RHEA:27982]
